EMBL GEMs Buchnera aphidicola str APS Acyrthosiphon pisum: Membrane Metabolism
Organism: Buchnera aphidicola str APS Acyrthosiphon pisum
9 reactions.
The model file names no subsystems; reactions are grouped by the subsystem or pathway that their identifiers have in BiGG, VMH, KEGG or MetaCyc, so a group may be only a fragment of its pathway.

reaction | equation | compartment | EC | gene rule | PMID
FASm220 | 3 H+ + (S)-Methylmalonyl-CoA + 2 NADPH + Arachidic acid => CO2 + CoA + H2O + 2 NADP+ + Methyl behenic acid | cytosol | - | - | -
FASm240 | 3 H+ + (S)-Methylmalonyl-CoA + 2 NADPH + Methyl behenic acid => CO2 + CoA + H2O + 2 NADP+ + Dimethyl lignoceric acid | cytosol | - | - | -
FASm260 | 3 H+ + (S)-Methylmalonyl-CoA + 2 NADPH + Dimethyl lignoceric acid => CO2 + CoA + H2O + 2 NADP+ + Tri-methyl hexacosanoate | cytosol | - | - | -
FASm280 | 3 H+ + (S)-Methylmalonyl-CoA + 2 NADPH + Tri-methyl hexacosanoate => CO2 + CoA + H2O + 2 NADP+ + Tetra-methyl octacosanoate | cytosol | - | - | -
PDIMAS | 2 H+ + 2 Tetra-methyl octacosanoate + Phthiocerol A => 2 H2O + Phthiocerol dimycocerosate A (Mtb) | cytosol | - | - | -
PREPTHS | 14 H+ + 2 Malonyl-CoA + 2 (S)-Methylmalonyl-CoA + 10 NADPH + Eicosanoyl-ACP (n-C20:0) => 2 CO2 + 4 CoA + 5 H2O + 10 NADP+ + Phthiocerol precursor bound ACP | cytosol | - | - | -
PREPHACPH | H2O + Phthiocerol precursor bound ACP => Acyl carrier protein + H+ + Phthiocerol precursor | cytosol | - | - | -
PHTHDLS | H+ + Phthiocerol precursor => CO2 + Phthiodolone | cytosol | - | - | -
PHTHS | S-Adenosyl-L-methionine + NADPH + Phthiodolone => S-Adenosyl-L-homocysteine + NADP+ + Phthiocerol A | cytosol | - | - | -